Monobactam biosynthesis - Allochromatium tepidum
KEGG pathway atep00261
Organism: Allochromatium tepidum (Prokaryotes > Bacteria > other Gammaproteobacteria > Allochromatium)
Derived from the reference map by orthology, which does not show that the pathway is active here.
Class: Metabolism > Biosynthesis of other secondary metabolites

[Reactions]
- L-Aspartate => 4-Phospho-L-aspartate. ATP + L-Aspartate <=> ADP + 4-Phospho-L-aspartate (R00480, EC 2.7.2.4). Catalysed by aspartate kinase: lysC (Atep_17880).
- Sulfate => Adenylyl sulfate. ATP + Sulfate <=> Diphosphate + Adenylyl sulfate (R00529, EC 2.7.7.4). Catalysed by sulfate adenylyltransferase: sat (Atep_15360).
- Pyruvate + L-Aspartate 4-semialdehyde => (2S,4S)-4-Hydroxy-2,3,4,5-tetrahydrodipicolinate. L-Aspartate 4-semialdehyde + Pyruvate <=> (2S,4S)-4-Hydroxy-2,3,4,5-tetrahydrodipicolinate + H2O (R10147, EC 4.3.3.7). Catalysed by 4-hydroxy-tetrahydrodipicolinate synthase: dapA (Atep_09400).
- (2S,4S)-4-Hydroxy-2,3,4,5-tetrahydrodipicolinate => 2,3,4,5-Tetrahydrodipicolinate. 2,3,4,5-Tetrahydrodipicolinate + NAD+ + H2O <=> (2S,4S)-4-Hydroxy-2,3,4,5-tetrahydrodipicolinate + NADH + H+ (R04198, EC 1.17.1.8). Catalysed by 4-hydroxy-tetrahydrodipicolinate reductase: dapB (Atep_19330).
- (2S,4S)-4-Hydroxy-2,3,4,5-tetrahydrodipicolinate => 2,3,4,5-Tetrahydrodipicolinate. 2,3,4,5-Tetrahydrodipicolinate + NADP+ + H2O <=> (2S,4S)-4-Hydroxy-2,3,4,5-tetrahydrodipicolinate + NADPH + H+ (R04199, EC 1.17.1.8). Catalysed by 4-hydroxy-tetrahydrodipicolinate reductase: dapB.

[Other genes on the map]
- asd (Atep_19630): aspartate-semialdehyde dehydrogenase [K00133; EC 1.2.1.11]
